Organism: Pimelobacter simplex. Proteins placed by automatic annotation (unreviewed entries).

Sub-pathway: ppGpp from GTP
Step 1 of 2: GTP diphosphokinase (EC 2.7.6.5). Genes: KR76_14820 (A0A0A1DMB6)
  GTP + ATP = guanosine 3'-diphosphate 5'-triphosphate + AMP [RHEA:22088]

Pathway: ppGpp biosynthesis (purine metabolism) in Pimelobacter simplex.
